Urate degradation in Roseovarius aestuarii

Class: Purine metabolism. Proteins placed by automatic annotation (unreviewed entries).

Other members. Genes: uao (ROA7745_00139, A0A1X7BL18)
